A KEGG organism pathway
Organism: Miniopterus natalensis (Natal long-fingered bat) (Eukaryotes > Animals > Mammals > Chiroptera)
Projected from a reference pathway through KEGG orthologs, so not all of it need apply to this organism.

## Interactions and regulation (reference wiring, genes placed by orthology)
* TRAK2 binds GABRA1 group (GABRA1, GABRA3, GABRA6, GABRA5, GABRA2, GABRA4, GABRB3, GABRB2, GABRB1, GABRD, GABRE, GABRG2, GABRG3, GABRG1, GABRP, GABRQ).
* GABRA1 group binds PLCL1.
* GABARAPL2/GABARAPL1/GABARAP binds GABRA1 group.
* GABRA1 group binds NSF.
* 4-Aminobutanoate activates GABBR1/GABBR2, GABRA1 group and GABRR1/GABRR2/GABRR3.
* GABBR1/GABBR2 activates GNAI3 group (GNAI3, GNAI1, GNAI2, GNAO1, GNB1, GNB2, GNB3, GNB4, GNB5, GNG2, GNG3, GNG4, GNG5, GNG7, GNG8, GNG10, GNG11, GNG14, GNG12, GNG13, GNGT1, GNGT2, 107541861 [GNG10]).
* GNAI3 group inhibits ADCY1 group (ADCY1, ADCY2, ADCY3, ADCY4, ADCY5, ADCY6, ADCY7, ADCY8, ADCY9) and CACNA1A/CACNA1B.
* ADCY1 group activates 3',5'-Cyclic AMP.
* 3',5'-Cyclic AMP activates PRKACA/PRKACB.
* GABRA1 group binds GPHN.
* GNAI3 group activates KCNJ6.
* GNAI3 group inhibits CACNA1A group (CACNA1A, CACNA1B, CACNA1C, CACNA1D, CACNA1F, CACNA1S).

## Genes
* SLC38A1 (107528214): sodium-coupled neutral amino acid transporter 1 [K14990]
* SLC38A2 (107528216): sodium-coupled neutral amino acid transporter 2 isoform X1 [K14207]
* GLS2 (107546205): glutaminase liver isoform, mitochondrial isoform X1 [K01425; EC 3.5.1.2]
* GLS (107540656): glutaminase kidney isoform, mitochondrial isoform X1 [K01425; EC 3.5.1.2]
* GAD2 (107541555): glutamate decarboxylase 2 [K01580; EC 4.1.1.15]
* GAD1 (107546539): glutamate decarboxylase 1 [K01580; EC 4.1.1.15]
* SLC32A1 (107542119): vesicular inhibitory amino acid transporter [K15015]
* ABAT (107526812): 4-aminobutyrate aminotransferase, mitochondrial [K13524; EC 2.6.1.19, 2.6.1.22]
* GABRA1 (107537889): gamma-aminobutyric acid receptor subunit alpha-1 [K05175]
* GABRA3 (107537965): gamma-aminobutyric acid receptor subunit alpha-3 isoform X1 [K05175]
* GABRA6 (107537858): gamma-aminobutyric acid receptor subunit alpha-6 [K05175]
* GABRA5 (107527865): gamma-aminobutyric acid receptor subunit alpha-5 [K05175]
* GABRA2 (107532500): gamma-aminobutyric acid receptor subunit alpha-2 [K05175]
* GABRA4 (107533097): gamma-aminobutyric acid receptor subunit alpha-4 [K05175]
* GABRB3 (107528034): gamma-aminobutyric acid receptor subunit beta-3 isoform X1 [K05181]
* GABRB2 (107537880): gamma-aminobutyric acid receptor subunit beta-2 isoform X1 [K05181]
* GABRB1 (107533104): gamma-aminobutyric acid receptor subunit beta-1 [K05181]
* GABRG2 (107537863): gamma-aminobutyric acid receptor subunit gamma-2 isoform X1 [K05186]
* GABRG3 (107527855): gamma-aminobutyric acid receptor subunit gamma-3 [K05186]
* GABRG1 (107532484): gamma-aminobutyric acid receptor subunit gamma-1 isoform X1 [K05186]
* GABRD (107540159): gamma-aminobutyric acid receptor subunit delta [K05184]
* GABRE (107537955): gamma-aminobutyric acid receptor subunit epsilon [K05185]
* GABRQ (107537964): gamma-aminobutyric acid receptor subunit theta [K05192]
* GABRP (107540343): gamma-aminobutyric acid receptor subunit pi [K05189]
* PRKACA (107544336): cAMP-dependent protein kinase catalytic subunit alpha [K04345; EC 2.7.11.11]
* PRKACB (107543188): cAMP-dependent protein kinase catalytic subunit beta isoform X1 [K04345; EC 2.7.11.11]
* SRC (107542143): proto-oncogene tyrosine-protein kinase Src [K05704; EC 2.7.10.2]
* PRKCA (107538300): protein kinase C alpha type [K02677; EC 2.7.11.13]
* PRKCB (107544745): protein kinase C beta type [K19662; EC 2.7.11.13]
* PRKCG (107540426): protein kinase C gamma type [K19663; EC 2.7.11.13]
* GABARAPL2 (107524724): gamma-aminobutyric acid receptor-associated protein-like 2 [K08341]
* GABARAPL1 (107544101): gamma-aminobutyric acid receptor-associated protein-like 1 [K08341]
* GABARAP (107544523): gamma-aminobutyric acid receptor-associated protein [K08341]
* NSF (107530228): vesicle-fusing ATPase isoform X1 [K06027; EC 3.6.4.6]
* TRAK2 (107533944): trafficking kinesin-binding protein 2 [K15374]
* PLCL1 (107543116): inactive phospholipase C-like protein 1 [K15375]
* GPHN (107545669): gephyrin isoform X1 [K15376; EC 2.10.1.1, 2.7.7.75]
* SLC12A5 (107530892): solute carrier family 12 member 5 isoform X1 [K23967]
* GABRR1 (107533430): gamma-aminobutyric acid receptor subunit rho-1 [K05190]
* GABRR2 (107533431): gamma-aminobutyric acid receptor subunit rho-2 [K05190]
* GABRR3 (107527103): LOW QUALITY PROTEIN: gamma-aminobutyric acid receptor subunit rho-3 [K05190]
* CACNA1A (107541038): voltage-dependent P/Q-type calcium channel subunit alpha-1A [K04344]
* CACNA1B (107536136): voltage-dependent N-type calcium channel subunit alpha-1B [K04849]
* CACNA1C (107546425): voltage-dependent L-type calcium channel subunit alpha-1C isoform X1 [K04850]
* CACNA1D (107534931): voltage-dependent L-type calcium channel subunit alpha-1D isoform X1 [K04851]
* CACNA1F (107541372): LOW QUALITY PROTEIN: voltage-dependent L-type calcium channel subunit alpha-1F [K04853]
* CACNA1S (107536018): voltage-dependent L-type calcium channel subunit alpha-1S [K04857]
* GABBR1 (107544719): gamma-aminobutyric acid type B receptor subunit 1 [K04615]
* GABBR2 (107545035): gamma-aminobutyric acid type B receptor subunit 2 [K04615]
* GNAI3 (107545320): guanine nucleotide-binding protein G(k) subunit alpha [K04630]
* GNAI1 (107540752): guanine nucleotide-binding protein G(i) subunit alpha-1 [K04630]
* GNAI2 (107545079): guanine nucleotide-binding protein G(i) subunit alpha-2 [K04630]
* GNAO1 (107543463): guanine nucleotide-binding protein G(o) subunit alpha isoform X1 [K04534]
* GNB1 (107540160): guanine nucleotide-binding protein G(I)/G(S)/G(T) subunit beta-1 [K04536]
* GNB2 (107540939): guanine nucleotide-binding protein G(I)/G(S)/G(T) subunit beta-2 [K04537]
* GNB3 (107544078): guanine nucleotide-binding protein G(I)/G(S)/G(T) subunit beta-3 [K07825]
* GNB4 (107541113): guanine nucleotide-binding protein subunit beta-4 [K04538]
* GNB5 (107546541): guanine nucleotide-binding protein subunit beta-5 [K04539]
* GNG2 (107525867): guanine nucleotide-binding protein G(I)/G(S)/G(O) subunit gamma-2 [K07826]
* GNG3 (107543109): guanine nucleotide-binding protein G(I)/G(S)/G(O) subunit gamma-3 [K04540]
* GNG4 (107527185): guanine nucleotide-binding protein G(I)/G(S)/G(O) subunit gamma-4 [K04541]
* GNG5 (107543194): guanine nucleotide-binding protein G(I)/G(S)/G(O) subunit gamma-5 [K04542]
* GNG7 (107534609): guanine nucleotide-binding protein G(I)/G(S)/G(O) subunit gamma-7 [K04543]
* GNG8 (107536795): guanine nucleotide-binding protein G(I)/G(S)/G(O) subunit gamma-8 [K04544]
* 107541861: guanine nucleotide-binding protein G(I)/G(S)/G(O) subunit gamma-10 [K04545]
* GNG10 (107537622): guanine nucleotide-binding protein G(I)/G(S)/G(O) subunit gamma-10-like [K04545]
* GNG11 (107541673): guanine nucleotide-binding protein G(I)/G(S)/G(O) subunit gamma-11 [K04546]
* GNG14 (107541527): guanine nucleotide-binding protein G(I)/G(S)/G(O) subunit gamma-7-like [K04347]
* GNG12 (107533406): guanine nucleotide-binding protein G(I)/G(S)/G(O) subunit gamma-12 [K04347]
* GNG13 (107533363): guanine nucleotide-binding protein G(I)/G(S)/G(O) subunit gamma-13 [K04547]
* GNGT1 (107541750): guanine nucleotide-binding protein G(T) subunit gamma-T1 [K04548]
* GNGT2 (107539173): guanine nucleotide-binding protein G(I)/G(S)/G(O) subunit gamma-T2 [K04549]
* ADCY1 (107526004): adenylate cyclase type 1 [K08041; EC 4.6.1.1]
* ADCY2 (107540528): adenylate cyclase type 2 [K08042; EC 4.6.1.1]
* ADCY3 (107534062): adenylate cyclase type 3 [K08043; EC 4.6.1.1]
* ADCY4 (107531740): adenylate cyclase type 4 [K08044; EC 4.6.1.1]
* ADCY5 (107527242): adenylate cyclase type 5 isoform X1 [K08045; EC 4.6.1.1]
* ADCY6 (107528232): adenylate cyclase type 6 isoform X1 [K08046; EC 4.6.1.1]
* ADCY7 (107531029): adenylate cyclase type 7 [K08047; EC 4.6.1.1]
* ADCY8 (107539500): adenylate cyclase type 8 isoform X1 [K08048; EC 4.6.1.1]
* ADCY9 (107535777): adenylate cyclase type 9 isoform X1 [K08049; EC 4.6.1.1]
* KCNJ6 (107543277): G protein-activated inward rectifier potassium channel 2 [K05000]
* SLC6A1 (107534769): sodium- and chloride-dependent GABA transporter 1 [K05034]
* SLC6A13 (107546420): sodium- and chloride-dependent GABA transporter 2 [K05046]
* SLC6A11 (107534685): sodium- and chloride-dependent GABA transporter 3 [K05044]
* SLC6A12 (107546421): sodium- and chloride-dependent betaine transporter [K05045]
* GLUL (107546301): glutamine synthetase [K01915; EC 6.3.1.2]
* SLC38A3 (107529400): sodium-coupled neutral amino acid transporter 3 [K13576]
* SLC38A5 (107541391): sodium-coupled neutral amino acid transporter 5 [K14992]

## Compounds on the reference map, across all species
L-Glutamate; 2-Oxoglutarate; Succinate; L-Glutamine; Calcium cation; Potassium cation; 4-Aminobutanoate; 3',5'-Cyclic AMP; Cl-

Name of this pathway: GABAergic synapse - Miniopterus natalensis (Natal long-fingered bat)
KEGG pathway mna04727
Class: Organismal Systems > Nervous system

Gamma aminobutyric acid (GABA) is the most abundant inhibitory neurotransmitter in the mammalian central nervous system (CNS). When released in the synaptic cleft, GABA binds to three major classes of receptors: GABAA, GABAB, and GABAC receptors. GABAA and GABAC receptors are ionotropic and mediate fast GABA responses by triggering chloride channel openings, while GABAB receptors are metabotropic and mediate slower GABA responses by activating G-proteins and influencing second messenger systems. GABAA receptors, the major sites for fast inhibitory neurotransmission in the CNS, are regulated by phosphorylation mechanisms, affecting both their functional properties and their cell surface mobility and trafficking. GABA release by the presynaptic terminal is negatively regulated by GABAB autoreceptors, and is cleared from the extracellular space by GABA transporters (GATs) located either on the presynaptic terminal or neighboring glial cells.

## Related pathways
* Citrate cycle (TCA cycle); Alanine, aspartate and glutamate metabolism; Endocytosis; Synaptic vesicle cycle
